RNA processing > RNA homeostasis > Exosome complex > associated co-factor activities > exoribonuclease (RRP6L)
Cucumis sativus, MapMan bin assignment (MapMan store resource 536)

Identifier: 16.4.2.2.1
Parent bin: RNA processing > RNA homeostasis > Exosome complex > associated co-factor activities

Genes assigned to this bin (2):
- csav3_4g012120
- csav3_7g003570
